Purine metabolism - Gilvimarinus sp. DA14
KEGG pathway gil00230
Organism: Gilvimarinus sp. DA14 (Prokaryotes > Bacteria > other Gammaproteobacteria > Gilvimarinus)
Derived from the reference map by orthology, which does not show that the pathway is active here.
Only part of this genome's gene assignments is listed here.
Class: Metabolism > Nucleotide metabolism

[De novo purine biosynthesis, PRPP + glutamine => IMP (module M00048, complete in this genome)]
Step 1: 5-Phospho-alpha-D-ribose 1-diphosphate + L-Glutamine => 5-Phosphoribosylamine. 5-Phosphoribosylamine + Diphosphate + L-Glutamate <=> L-Glutamine + 5-Phospho-alpha-D-ribose 1-diphosphate + H2O (R01072, EC 2.4.2.14). Catalysed by amidophosphoribosyltransferase: purF (NHM04_04040).
Step 2: 5-Phosphoribosylamine => 5'-Phosphoribosylglycinamide. ATP + 5-Phosphoribosylamine + Glycine <=> ADP + Orthophosphate + 5'-Phosphoribosylglycinamide (R04144, EC 6.3.4.13). Catalysed by phosphoribosylamine---glycine ligase: purD (NHM04_06870).
Step 3: 5'-Phosphoribosylglycinamide => 5'-Phosphoribosyl-N-formylglycinamide. 10-Formyltetrahydrofolate + 5'-Phosphoribosylglycinamide <=> Tetrahydrofolate + 5'-Phosphoribosyl-N-formylglycinamide (R04325, EC 2.1.2.2). Catalysed by phosphoribosylglycinamide formyltransferase 1: purN (NHM04_17255).
Step 4: 5'-Phosphoribosyl-N-formylglycinamide => 2-(Formamido)-N1-(5'-phosphoribosyl)acetamidine. ATP + 5'-Phosphoribosyl-N-formylglycinamide + L-Glutamine + H2O <=> ADP + Orthophosphate + 2-(Formamido)-N1-(5'-phosphoribosyl)acetamidine + L-Glutamate (R04463, EC 6.3.5.3). Catalysed by phosphoribosylformylglycinamidine synthase: purL (NHM04_06565).
Step 5: 2-(Formamido)-N1-(5'-phosphoribosyl)acetamidine => Aminoimidazole ribotide. ATP + 2-(Formamido)-N1-(5'-phosphoribosyl)acetamidine <=> ADP + Orthophosphate + Aminoimidazole ribotide (R04208, EC 6.3.3.1). Catalysed by phosphoribosylformylglycinamidine cyclo-ligase: purM (NHM04_17260).
Step 6: Aminoimidazole ribotide => 5-Carboxyamino-1-(5-phospho-D-ribosyl)imidazole. Reaction R07404.
Step 7: 5-Carboxyamino-1-(5-phospho-D-ribosyl)imidazole <=> 1-(5-Phospho-D-ribosyl)-5-amino-4-imidazolecarboxylate (R07405, EC 5.4.99.18). Catalysed by 5-(carboxyamino)imidazole ribonucleotide mutase: purE (NHM04_02145).
Step 8: 1-(5-Phospho-D-ribosyl)-5-amino-4-imidazolecarboxylate <=> 1-(5'-Phosphoribosyl)-5-amino-4-(N-succinocarboxamide)-imidazole. ATP + 1-(5-Phospho-D-ribosyl)-5-amino-4-imidazolecarboxylate + L-Aspartate <=> ADP + Orthophosphate + 1-(5'-Phosphoribosyl)-5-amino-4-(N-succinocarboxamide)-imidazole (R04591, EC 6.3.2.6). Catalysed by phosphoribosylaminoimidazole-succinocarboxamide synthase: NHM04_04530.
Step 9: 1-(5'-Phosphoribosyl)-5-amino-4-(N-succinocarboxamide)-imidazole <=> 1-(5'-Phosphoribosyl)-5-amino-4-imidazolecarboxamide. 1-(5'-Phosphoribosyl)-5-amino-4-(N-succinocarboxamide)-imidazole <=> Fumarate + 1-(5'-Phosphoribosyl)-5-amino-4-imidazolecarboxamide (R04559, EC 4.3.2.2). Catalysed by adenylosuccinate lyase: purB (NHM04_00525).
Step 10: 1-(5'-Phosphoribosyl)-5-amino-4-imidazolecarboxamide => 1-(5'-Phosphoribosyl)-5-formamido-4-imidazolecarboxamide. 10-Formyltetrahydrofolate + 1-(5'-Phosphoribosyl)-5-amino-4-imidazolecarboxamide <=> Tetrahydrofolate + 1-(5'-Phosphoribosyl)-5-formamido-4-imidazolecarboxamide (R04560, EC 2.1.2.3). Catalysed by phosphoribosylaminoimidazolecarboxamide formyltransferase / IMP cyclohydrolase: purH (NHM04_06865).
Step 11: 1-(5'-Phosphoribosyl)-5-formamido-4-imidazolecarboxamide <=> IMP. IMP + H2O <=> 1-(5'-Phosphoribosyl)-5-formamido-4-imidazolecarboxamide (R01127, EC 3.5.4.10). Catalysed by phosphoribosylaminoimidazolecarboxamide formyltransferase / IMP cyclohydrolase: purH.

[Guanine ribonucleotide biosynthesis, IMP => GDP,GTP (module M00050, complete in this genome)]
Step 1: IMP => Xanthosine 5'-phosphate. IMP + NAD+ + H2O <=> Xanthosine 5'-phosphate + NADH + H+ (R01130, EC 1.1.1.205). Catalysed by IMP dehydrogenase: guaB (NHM04_03360).
Step 2: Xanthosine 5'-phosphate => GMP. ATP + Xanthosine 5'-phosphate + Ammonia <=> AMP + Diphosphate + GMP (R01230, EC 6.3.5.2). Catalysed by GMP synthase (glutamine-hydrolysing): NHM04_07385. Alternatively: ATP + Xanthosine 5'-phosphate + L-Glutamine + H2O <=> AMP + Diphosphate + GMP + L-Glutamate (R01231, EC 6.3.5.2). Catalysed by GMP synthase (glutamine-hydrolysing): NHM04_07385.
Step 3: GMP <=> GDP. ATP + GMP <=> ADP + GDP (R00332, EC 2.7.4.8). Catalysed by guanylate kinase: gmk (NHM04_09900).
Step 4: GDP <=> GTP. ATP + GDP <=> ADP + GTP (R00330, EC 2.7.4.6). Catalysed by nucleoside-diphosphate kinase: ndk (NHM04_03430).

[Adenine ribonucleotide biosynthesis, IMP => ADP,ATP (module M00049, complete in this genome)]
Step 1: IMP => N6-(1,2-Dicarboxyethyl)-AMP. GTP + IMP + L-Aspartate <=> GDP + Orthophosphate + N6-(1,2-Dicarboxyethyl)-AMP (R01135, EC 6.3.4.4). Catalysed by adenylosuccinate synthase: NHM04_07440.
Step 2: N6-(1,2-Dicarboxyethyl)-AMP => AMP. N6-(1,2-Dicarboxyethyl)-AMP <=> Fumarate + AMP (R01083, EC 4.3.2.2). Catalysed by adenylosuccinate lyase: purB.
Step 3: AMP <=> ADP. ATP + AMP <=> 2 ADP (R00127, EC 2.7.4.3). Catalysed by adenylate kinase: adk (NHM04_03270).
Step 4: ADP <=> ATP. ATP + NDP <=> ADP + Nucleoside triphosphate (R00331, EC 2.7.4.6). Catalysed by nucleoside-diphosphate kinase: ndk.

[Adenine ribonucleotide degradation, AMP => Urate (module M00958, partly present)]
Step 1: AMP => IMP. Reaction R00181.
Step 2: IMP => Inosine. IMP + H2O <=> Inosine + Orthophosphate (R01126, EC 3.1.3.5, 3.1.3.-). Catalysed by 5'-nucleotidase: NHM04_02610; GMP/IMP 5'-nucleotidase: yrfG (NHM04_10040).
Step 3: From the substrate of step 1: AMP => Adenosine. AMP + H2O <=> Adenosine + Orthophosphate (R00183, EC 3.1.3.5). Catalysed by 5'-nucleotidase: NHM04_02610.
Step 4: Adenosine => Inosine. Adenosine + H2O <=> Inosine + Ammonia (R01560, EC 3.5.4.4). Catalysed by purine-nucleoside/S-methyl-5'-thioadenosine phosphorylase / adenosine deaminase: pgeF (NHM04_08130).
Step 5: Inosine <=> Hypoxanthine. Inosine + Orthophosphate <=> Hypoxanthine + alpha-D-Ribose 1-phosphate (R01863, EC 2.4.2.1). Catalysed by purine-nucleoside/S-methyl-5'-thioadenosine phosphorylase / adenosine deaminase: pgeF; purine/pyrimidine-nucleoside phosphorylase: NHM04_04250.
Step 6: Hypoxanthine => Xanthine. Reaction R01768 or R01769.
Step 7: Xanthine => Urate. Reaction R02103 or R02107.

[Guanine ribonucleotide degradation, GMP => Urate (module M00959, partly present)]
Step 1: GMP => Guanosine. GMP + H2O <=> Guanosine + Orthophosphate (R01227, EC 3.1.3.5, 3.1.3.-). Catalysed by 5'-nucleotidase: NHM04_02610; GMP/IMP 5'-nucleotidase: yrfG.
Step 2: Guanosine <=> Guanine. Guanosine + Orthophosphate <=> Guanine + alpha-D-Ribose 1-phosphate (R02147, EC 2.4.2.1). Catalysed by purine-nucleoside/S-methyl-5'-thioadenosine phosphorylase / adenosine deaminase: pgeF; purine/pyrimidine-nucleoside phosphorylase: NHM04_04250.
Step 3: Guanine => Xanthine. Reaction R01676.
Step 4: Xanthine => Urate. Reaction R02103 or R02107.

[Further reactions]
- D-Ribose 5-phosphate => 5-Phospho-alpha-D-ribose 1-diphosphate. ATP + D-Ribose 5-phosphate <=> AMP + 5-Phospho-alpha-D-ribose 1-diphosphate (R01049, EC 2.7.6.1). Catalysed by ribose-phosphate pyrophosphokinase: NHM04_05855.
- AMP => Adenine. AMP + H2O <=> Adenine + D-Ribose 5-phosphate (R00182, EC 3.2.2.4). Catalysed by pyrimidine/purine-5'-nucleotide nucleosidase: ppnN (NHM04_00860).
- dAMP <=> dADP. ATP + dAMP <=> ADP + dADP (R01547, EC 2.7.4.3). Catalysed by adenylate kinase: adk.
- dADP <=> dATP. ATP + dADP <=> ADP + dATP (R01137, EC 2.7.4.6). Catalysed by nucleoside-diphosphate kinase: ndk.
- dAMP <=> Deoxyadenosine. dAMP + H2O <=> Deoxyadenosine + Orthophosphate (R02088, EC 3.1.3.5). Catalysed by 5'-nucleotidase: NHM04_02610.
- Adenosine <=> Adenine. Adenosine + Orthophosphate <=> Adenine + alpha-D-Ribose 1-phosphate (R01561, EC 2.4.2.1). Catalysed by purine-nucleoside/S-methyl-5'-thioadenosine phosphorylase / adenosine deaminase: pgeF; purine/pyrimidine-nucleoside phosphorylase: NHM04_04250.
- Xanthosine 5'-phosphate => Xanthosine. Xanthosine 5'-phosphate + H2O <=> Xanthosine + Orthophosphate (R02719, EC 3.1.3.5). Catalysed by 5'-nucleotidase: NHM04_02610.
- Xanthosine <=> Xanthine. Xanthosine + Orthophosphate <=> Xanthine + alpha-D-Ribose 1-phosphate (R02297, EC 2.4.2.1). Catalysed by purine/pyrimidine-nucleoside phosphorylase: NHM04_04250.
- Urea => HCO3- + Ammonia. Urea + 2 H2O <=> HCO3- + 2 Ammonia (R13420, EC 3.5.1.5). Catalysed by urease subunit alpha: ureC (NHM04_00880); urease subunit gamma: ureA (NHM04_00870).
- P1,P4-Bis(5'-adenosyl)tetraphosphate => ADP. P1,P4-Bis(5'-adenosyl)tetraphosphate + H2O <=> 2 ADP (R00125, EC 3.6.1.41). Catalysed by bis(5'-nucleosyl)-tetraphosphatase (symmetrical): NHM04_15290.
- ATP => AMP. ATP + H2O <=> AMP + Diphosphate (R00087, EC 3.6.1.9). Catalysed by nucleoside triphosphate diphosphatase: mazG (NHM04_16820).
- ATP => 3',5'-Cyclic AMP. ATP <=> 3',5'-Cyclic AMP + Diphosphate (R00089, EC 4.6.1.1). Catalysed by adenylate cyclase: NHM04_03535, NHM04_06070.
- 3',5'-Cyclic AMP => AMP. 3',5'-Cyclic AMP + H2O <=> AMP (R00191, EC 3.1.4.53). Catalysed by 3',5'-cyclic-AMP phosphodiesterase: cpdA (NHM04_08315).
- dGDP <=> dGTP. ATP + dGDP <=> ADP + dGTP (R01857, EC 2.7.4.6). Catalysed by nucleoside-diphosphate kinase: ndk.
- dGMP <=> Deoxyguanosine. dGMP + H2O <=> Deoxyguanosine + Orthophosphate (R01968, EC 3.1.3.5). Catalysed by 5'-nucleotidase: NHM04_02610.
- dGMP <=> dGDP. ATP + dGMP <=> ADP + dGDP (R02090, EC 2.7.4.8). Catalysed by guanylate kinase: gmk.
- N6-Succino-2-amino-2'-deoxyadenylate => dZMP. N6-Succino-2-amino-2'-deoxyadenylate <=> dZMP + Fumarate (R12851, EC 4.3.2.2). Catalysed by adenylosuccinate lyase: purB.
- dZMP => dZDP. dZMP + ATP <=> dZDP + ADP (R12852, EC 2.7.4.8). Catalysed by guanylate kinase: gmk.
- dZDP => dZTP. dZDP + ATP <=> dZTP + ADP (R12853, EC 2.7.4.6). Catalysed by nucleoside-diphosphate kinase: ndk.
- GTP => GMP. GTP + H2O <=> GMP + Diphosphate (R00426, EC 3.6.1.9). Catalysed by nucleoside triphosphate diphosphatase: mazG.
- GTP => Guanosine 3'-diphosphate 5'-triphosphate. ATP + GTP <=> AMP + Guanosine 3'-diphosphate 5'-triphosphate (R00429, EC 2.7.6.5). Catalysed by GTP pyrophosphokinase: relA (NHM04_16815).
- Guanosine 3'-diphosphate 5'-triphosphate <=> Guanosine 3',5'-bis(diphosphate). Guanosine 3'-diphosphate 5'-triphosphate + H2O <=> Guanosine 3',5'-bis(diphosphate) + Orthophosphate (R03409, EC 3.6.1.11, 3.6.1.40). Catalysed by exopolyphosphatase / guanosine-5'-triphosphate,3'-diphosphate pyrophosphatase: ppx (NHM04_09365).
- GTP => 3',5'-Cyclic GMP. GTP <=> 3',5'-Cyclic GMP + Diphosphate (R00434, EC 4.6.1.1). Catalysed by adenylate cyclase: NHM04_03535, NHM04_06070.
- IDP <=> ITP. ATP + IDP <=> ADP + ITP (R00722, EC 2.7.4.6). Catalysed by nucleoside-diphosphate kinase: ndk.
- ITP => IMP. ITP + H2O <=> IMP + Diphosphate (R00720, EC 3.6.1.66, 3.6.1.8). Catalysed by nucleoside triphosphate diphosphatase: mazG.
- ADP-ribose => D-Ribose 5-phosphate. ADP-ribose + H2O <=> AMP + D-Ribose 5-phosphate (R01054, EC 3.6.1.-). Catalysed by ADP compounds hydrolase: nudE (NHM04_10065).
- alpha-D-Ribose 1-phosphate <=> D-Ribose 5-phosphate (R01057, EC 5.4.2.2). Catalysed by phosphomannomutase / phosphoglucomutase: NHM04_12160.
- dIDP <=> dITP. ATP + dIDP <=> ADP + dITP (R03530, EC 2.7.4.6). Catalysed by nucleoside-diphosphate kinase: ndk.
- Sulfate => Adenylyl sulfate. ATP + Sulfate <=> Diphosphate + Adenylyl sulfate (R00529, EC 2.7.7.4). Catalysed by sulfate adenylyltransferase subunit 1: cysN (NHM04_02870); sulfate adenylyltransferase subunit 2: cysD (NHM04_02875).

[Modules complete in this genome]
- De novo purine biosynthesis, PRPP + glutamine => IMP (M00048)
- Adenine ribonucleotide biosynthesis, IMP => ADP,ATP (M00049)
- Guanine ribonucleotide biosynthesis, IMP => GDP,GTP (M00050)
- PRPP biosynthesis, ribose-5P => PRPP (M00005)
